(S)-allantoin degradation in Sinocyclocheilus grahami

Class: Nitrogen metabolism. Proteins placed by automatic annotation (unreviewed entries).

Sub-pathway: allantoate from (S)-allantoin
Step 1 of 1: allantoinase (EC 3.5.2.5). Genes: agxta (A0A672MLV2)
  (S)-allantoin + H2O = allantoate + H(+) [RHEA:17029]
